Methylglyoxal degradation in Metarhizium robertsii ARSEF 23

Class: Secondary metabolite metabolism. Proteins placed by automatic annotation (unreviewed entries).

Sub-pathway: (R)-lactate from methylglyoxal
Step 1 of 2: lactoylglutathione lyase (EC 4.4.1.5). Genes: MAA_02130 (E9EQI9)
  (R)-S-lactoylglutathione = methylglyoxal + glutathione [RHEA:19069]
Step 2 of 2: hydroxyacylglutathione hydrolase (EC 3.1.2.6). Genes: MAA_07299 (E9F4V0)
  an S-(2-hydroxyacyl)glutathione + H2O = a 2-hydroxy carboxylate + glutathione + H(+) [RHEA:21864]
